Lipopolysaccharide biosynthesis - Dolichospermum compactum
KEGG pathway dcm00540
Organism: Dolichospermum compactum (Prokaryotes > Bacteria > Cyanobacteriota > Dolichospermum)
Projected from a reference pathway through KEGG orthologs, so not all of it need apply to this organism.
Only part of this genome's gene assignments is listed here.
Class: Metabolism > Glycan biosynthesis and metabolism

Lipopolysaccharide (LPS) is the major component of the outer membrane of Gram-negative bacteria consisting of three domains: a hydrophobic anchor called lipid A, a non-repeating core oligosaccharide (OS) and a repetitive glycan polymer called O-antigen or O-polysaccharide (O-PS). The enzymes for the biosynthesis of lipid A are well conserved among Gram-negative bacterial species. The core OS connecting lipid A with O-antigen is divided into inner and outer parts. Five core types, K-12 and R1-R4, are identified in Escherichia coli, with the common inner part composed of Kdo (ketodeoxyoctulosonic acid) and Hep (heptose) residues and the outer part made of various sugar residues. O-antigen is the most variable part used for serotyping of pathogenic Escherichia coli, where about 170 types are known. All three domains are involved in toxicity, pathogenicity, antimicrobial resistance and other activities.

## Reactions
  UDP-N-acetyl-alpha-D-glucosamine => UDP-3-O-(3-hydroxytetradecanoyl)-N-acetylglucosamine. (3R)-3-Hydroxytetradecanoyl-[acyl-carrier protein] + UDP-N-acetyl-alpha-D-glucosamine <=> Acyl-carrier protein + UDP-3-O-(3-hydroxytetradecanoyl)-N-acetylglucosamine (R04567, EC 2.3.1.129). Catalysed by UDP-N-acetylglucosamine acyltransferase: NIES806_13760.
  UDP-3-O-(3-hydroxytetradecanoyl)-N-acetylglucosamine => UDP-3-O-(3-hydroxytetradecanoyl)-D-glucosamine. UDP-3-O-(3-hydroxytetradecanoyl)-N-acetylglucosamine + H2O <=> UDP-3-O-(3-hydroxytetradecanoyl)-D-glucosamine + Acetate (R04587, EC 3.5.1.108). Catalysed by UDP-3-O-[3-hydroxymyristoyl] N-acetylglucosamine deacetylase: NIES806_13740.
  UDP-3-O-(3-hydroxytetradecanoyl)-D-glucosamine => UDP-2,3-bis(3-hydroxytetradecanoyl)glucosamine. UDP-3-O-(3-hydroxytetradecanoyl)-D-glucosamine + (3R)-3-Hydroxytetradecanoyl-[acyl-carrier protein] <=> UDP-2,3-bis(3-hydroxytetradecanoyl)glucosamine + Acyl-carrier protein (R04550, EC 2.3.1.191). Catalysed by UDP-3-O-[3-hydroxymyristoyl] glucosamine N-acyltransferase: NIES806_38060.
  UDP-2,3-bis(3-hydroxytetradecanoyl)glucosamine + Lipid X => Lipid A disaccharide. UDP-2,3-bis(3-hydroxytetradecanoyl)glucosamine + Lipid X <=> UDP + Lipid A disaccharide (R04606, EC 2.4.1.182). Catalysed by lipid-A-disaccharide synthase: NIES806_13770.
